Glycine biosynthesis in Vibrio inusitatus NBRC 102082

Class: Amino-acid biosynthesis. Proteins placed by automatic annotation (unreviewed entries).

Sub-pathway: glycine from L-serine
Step 1 of 1: glycine hydroxymethyltransferase (EC 2.1.2.1). Genes: glyA (VIN01S_19860, A0A4Y3HWV6)
  (6R)-5,10-methylene-5,6,7,8-tetrahydrofolate + glycine + H2O = (6S)-5,6,7,8-tetrahydrofolate + L-serine [RHEA:15481]
